A KEGG organism pathway
Organism: Defluviitoga tunisiensis (Prokaryotes > Bacteria > Thermotogota > Defluviitoga)
The steps and any description are KEGG's general ones. This genome's genes are matched to them by orthology.

## Reaction sequence 1
1) UMP <=> UDP. ATP + UMP <=> ADP + UDP (R00158, EC 2.7.4.22). Catalysed by uridylate kinase: pyrH (DTL3_1442).
2) UDP <=> UTP. ATP + UDP <=> ADP + UTP (R00156, EC 2.7.4.6). Catalysed by nucleoside-diphosphate kinase: DTL3_0296.
3) UTP => CTP. ATP + UTP + Ammonia <=> ADP + Orthophosphate + CTP (R00571, EC 6.3.4.2). Catalysed by CTP synthase: pyrG (DTL3_0288). Alternatively: ATP + UTP + L-Glutamine + H2O <=> ADP + Orthophosphate + CTP + L-Glutamate (R00573, EC 6.3.4.2). Catalysed by CTP synthase: pyrG.
4) CTP <=> CDP. ATP + CDP <=> ADP + CTP (R00570, EC 2.7.4.6). Catalysed by nucleoside-diphosphate kinase: DTL3_0296.

## Reaction sequence 2 (genes listed for only part of it)
1) L-Glutamine => Carbamoyl phosphate. Reaction R00575. No gene is listed for this step.
2) Carbamoyl phosphate => N-Carbamoyl-L-aspartate. Carbamoyl phosphate + L-Aspartate <=> Orthophosphate + N-Carbamoyl-L-aspartate (R01397, EC 2.1.3.2). Catalysed by aspartate carbamoyltransferase: pyrBI (DTL3_1876).
3) N-Carbamoyl-L-aspartate <=> (S)-Dihydroorotate. (S)-Dihydroorotate + H2O <=> N-Carbamoyl-L-aspartate (R01993, EC 3.5.2.3). Catalysed by dihydroorotase: pyrC (DTL3_0062).
4) (S)-Dihydroorotate <=> Orotate. (S)-Dihydroorotate + NAD+ <=> Orotate + H+ + NADH (R01869, EC 1.3.1.14). Catalysed by dihydroorotate dehydrogenase electron transfer subunit: DTL3_0061; dihydroorotate dehydrogenase (NAD+) catalytic subunit: DTL3_0060.
5) Orotate + 5-Phospho-alpha-D-ribose 1-diphosphate <=> Orotidine 5'-phosphate. Orotidine 5'-phosphate + Diphosphate <=> Orotate + 5-Phospho-alpha-D-ribose 1-diphosphate (R01870, EC 2.4.2.10). Catalysed by orotate phosphoribosyltransferase: DTL3_0904.
6) Orotidine 5'-phosphate => UMP. Orotidine 5'-phosphate <=> UMP + CO2 (R00965, EC 4.1.1.23). Catalysed by orotidine-5'-phosphate decarboxylase: DTL3_0953.

## Reaction sequence 3 (genes listed for only part of it)
1) UDP => dUDP. dUDP + Thioredoxin disulfide + H2O <=> Thioredoxin + UDP (R02018, EC 1.17.4.1). Catalysed by ribonucleoside-diphosphate reductase alpha chain: DTL3_1224.
2) dUDP <=> dUTP. ATP + dUDP <=> ADP + dUTP (R02331, EC 2.7.4.6). Catalysed by nucleoside-diphosphate kinase: DTL3_0296.
3) dUTP => dUMP. Reaction R02100. No gene is listed for this step.
4) dUMP => dTMP. 5,10-Methylenetetrahydrofolate + dUMP + NADPH + H+ <=> Tetrahydrofolate + dTMP + NADP+ (R06613, EC 2.1.1.148). Catalysed by thymidylate synthase (FAD): thyX (DTL3_1861).
5) dTMP => dTDP. ATP + dTMP <=> ADP + dTDP (R02094, EC 2.7.4.9). Catalysed by dTMP kinase: DTL3_0684.
6) dTDP <=> dTTP. ATP + dTDP <=> ADP + dTTP (R02093, EC 2.7.4.6). Catalysed by nucleoside-diphosphate kinase: DTL3_0296.

## Reaction sequence 4
1) ADP => dADP. dADP + Thioredoxin disulfide + H2O <=> Thioredoxin + ADP (R02017, EC 1.17.4.1). Catalysed by ribonucleoside-diphosphate reductase alpha chain: DTL3_1224.
2) dADP => dATP. ATP + dADP <=> ADP + dATP (R01137, EC 2.7.4.6). Catalysed by nucleoside-diphosphate kinase: DTL3_0296.
3) New starting compound: GDP => dGDP. dGDP + Thioredoxin disulfide + H2O <=> GDP + Thioredoxin (R02019, EC 1.17.4.1). Catalysed by ribonucleoside-diphosphate reductase alpha chain: DTL3_1224.
4) dGDP => dGTP. ATP + dGDP <=> ADP + dGTP (R01857, EC 2.7.4.6). Catalysed by nucleoside-diphosphate kinase: DTL3_0296.
5) New starting compound: CDP => dCDP. dCDP + Thioredoxin disulfide + H2O <=> Thioredoxin + CDP (R02024, EC 1.17.4.1). Catalysed by ribonucleoside-diphosphate reductase alpha chain: DTL3_1224.
6) dCDP <=> dCTP. ATP + dCDP <=> ADP + dCTP (R02326, EC 2.7.4.6). Catalysed by nucleoside-diphosphate kinase: DTL3_0296.
7) New starting compound: UDP => dUDP. Reaction R02018 (DTL3_1224), as in step 1 of reaction sequence 3.
8) dUDP <=> dUTP. Reaction R02331 (DTL3_0296), as in step 2 of reaction sequence 3.

## Further reactions
  Uracil => UMP. UMP + Diphosphate <=> Uracil + 5-Phospho-alpha-D-ribose 1-diphosphate (R00966, EC 2.4.2.9). Catalysed by uracil phosphoribosyltransferase: upp (DTL3_1880).
  UMP => Uridine. UMP + H2O <=> Uridine + Orthophosphate (R00963, EC 3.1.3.5). Catalysed by 5'/3'-nucleotidase: surE (DTL3_0936); 5'-nucleotidase / UDP-sugar diphosphatase: ushA1 (DTL3_0647), ushA3 (DTL3_0879).
  Uridine => UMP. ATP + Uridine <=> ADP + UMP (R00964, EC 2.7.1.48). Catalysed by uridine kinase: DTL3_1290.
  Uracil <=> Pseudouridine 5'-phosphate. Uracil + D-Ribose 5-phosphate <=> Pseudouridine 5'-phosphate + H2O (R01055, EC 4.2.1.70). Catalysed by pseudouridylate synthase: psuG (DTL3_0711).
  Uridine => UMP. UTP + Uridine <=> UDP + UMP (R00967). Catalysed by uridine kinase: DTL3_1290.
  Uridine => UMP. GTP + Uridine <=> GDP + UMP (R00968, EC 2.7.1.48). Catalysed by uridine kinase: DTL3_1290.
  Uridine => UMP. ITP + Uridine <=> IDP + UMP (R00970). Catalysed by uridine kinase: DTL3_1290.
  Uridine <=> Uracil. Uridine + Orthophosphate <=> Uracil + alpha-D-Ribose 1-phosphate (R01876, EC 2.4.2.2). Catalysed by pyrimidine-nucleoside phosphorylase: pdp (DTL3_0840).
  Uridine => UMP. dGTP + Uridine <=> dGDP + UMP (R01880). Catalysed by uridine kinase: DTL3_1290.
  Uridine => UMP. dTTP + Uridine <=> dTDP + UMP (R02097). Catalysed by uridine kinase: DTL3_1290.
  Uridine => UMP. dCTP + Uridine <=> dCDP + UMP (R02327). Catalysed by uridine kinase: DTL3_1290.
  Uridine => UMP. dUTP + Uridine <=> dUDP + UMP (R02332). Catalysed by uridine kinase: DTL3_1290.
  dUMP => dUDP. ATP + dUMP <=> ADP + dUDP (R02098, EC 2.7.4.9). Catalysed by dTMP kinase: DTL3_0684.
  dUMP => Deoxyuridine. dUMP + H2O <=> Deoxyuridine + Orthophosphate (R02102, EC 3.1.3.5). Catalysed by 5'/3'-nucleotidase: surE; 5'-nucleotidase / UDP-sugar diphosphatase: ushA1, ushA3.
  Deoxyuridine => dUMP. ATP + Deoxyuridine <=> ADP + dUMP (R02099, EC 2.7.1.21). Catalysed by thymidine kinase: tdk (DTL3_1552).
  Deoxyuridine <=> Uracil. Deoxyuridine + Orthophosphate <=> Uracil + 2-Deoxy-D-ribose 1-phosphate (R02484, EC 2.4.2.2). Catalysed by pyrimidine-nucleoside phosphorylase: pdp.
  dTMP => Thymidine. dTMP + H2O <=> Thymidine + Orthophosphate (R01569, EC 3.1.3.5). Catalysed by 5'/3'-nucleotidase: surE; 5'-nucleotidase / UDP-sugar diphosphatase: ushA1, ushA3.
  Thymidine => dTMP. ATP + Thymidine <=> ADP + dTMP (R01567, EC 2.7.1.21). Catalysed by thymidine kinase: tdk.
  Thymidine <=> Thymine + 2-Deoxy-D-ribose 1-phosphate. Thymidine + Orthophosphate <=> Thymine + 2-Deoxy-D-ribose 1-phosphate (R01570, EC 2.4.2.2). Catalysed by pyrimidine-nucleoside phosphorylase: pdp.
  dTTP => dTMP. dTTP + H2O <=> dTMP + Diphosphate (R11323, EC 3.6.1.9, 3.6.1.-). Catalysed by nucleoside triphosphate diphosphatase: mazG (DTL3_0521); nucleoside triphosphate pyrophosphatase: DTL3_1698.
  UTP => UMP. UTP + H2O <=> UMP + Diphosphate (R00662, EC 3.6.1.9, 3.6.1.-). Catalysed by nucleoside triphosphate diphosphatase: mazG; nucleoside triphosphate pyrophosphatase: DTL3_1698.
  UTP => dUTP. UTP + Formate <=> dUTP + CO2 + H2O (R11635, EC 1.1.98.6). Catalysed by ribonucleoside-triphosphate reductase (formate): DTL3_0042.
  CTP => CMP. CTP + H2O <=> CMP + Diphosphate (R00515, EC 3.6.1.9, 3.6.1.-). Catalysed by nucleoside triphosphate diphosphatase: mazG; nucleoside triphosphate pyrophosphatase: DTL3_1698.
  Cytosine <=> Cytidine. Cytidine + Orthophosphate <=> Cytosine + alpha-D-Ribose 1-phosphate (R02296, EC 2.4.2.2). Catalysed by pyrimidine-nucleoside phosphorylase: pdp.
  Cytidine => CMP. ATP + Cytidine <=> ADP + CMP (R00513, EC 2.7.1.48). Catalysed by uridine kinase: DTL3_1290.
  CMP => Cytidine. CMP + H2O <=> Cytidine + Orthophosphate (R00511, EC 3.1.3.5). Catalysed by 5'/3'-nucleotidase: surE; 5'-nucleotidase / UDP-sugar diphosphatase: ushA1, ushA3.
  Cytidine => CMP. UTP + Cytidine <=> UDP + CMP (R00516). Catalysed by uridine kinase: DTL3_1290.
  CMP <=> CDP. ATP + CMP <=> ADP + CDP (R00512, EC 2.7.4.25). Catalysed by CMP/dCMP kinase: cmk (DTL3_1832).
  dCMP => dUMP. dCMP + H2O <=> dUMP + Ammonia (R01663, EC 3.5.4.12). Catalysed by dCMP deaminase: DTL3_0267.
  dCMP => Deoxycytidine. dCMP + H2O <=> Deoxycytidine + Orthophosphate (R01664, EC 3.1.3.5). Catalysed by 5'/3'-nucleotidase: surE; 5'-nucleotidase / UDP-sugar diphosphatase: ushA1, ushA3.
  dCMP <=> dCDP. ATP + dCMP <=> ADP + dCDP (R01665, EC 2.7.4.25). Catalysed by CMP/dCMP kinase: cmk.
  2'-Deoxy-5-hydroxymethylcytidine-5'-diphosphate => 2'-Deoxy-5-hydroxymethylcytidine-5'-triphosphate. 2'-Deoxy-5-hydroxymethylcytidine-5'-diphosphate + ATP <=> 2'-Deoxy-5-hydroxymethylcytidine-5'-triphosphate + ADP (R00139, EC 2.7.4.6). Catalysed by nucleoside-diphosphate kinase: DTL3_0296.
  Deoxycytidine => Deoxyuridine. Deoxycytidine + H2O <=> Deoxyuridine + Ammonia (R02485, EC 3.5.4.5). Catalysed by cytidine deaminase: DTL3_0008.
  Cytidine => CMP. GTP + Cytidine <=> GDP + CMP (R00517, EC 2.7.1.48). Catalysed by uridine kinase: DTL3_1290.
  Cytidine => CMP. dATP + Cytidine <=> dADP + CMP (R01548). Catalysed by uridine kinase: DTL3_1290.
  Cytidine => Uridine. Cytidine + H2O <=> Uridine + Ammonia (R01878, EC 3.5.4.5). Catalysed by cytidine deaminase: DTL3_0008.
  Cytidine => CMP. dGTP + Cytidine <=> dGDP + CMP (R02091). Catalysed by uridine kinase: DTL3_1290.
  Cytidine => CMP. dCTP + Cytidine <=> dCDP + CMP (R02371). Catalysed by uridine kinase: DTL3_1290.
  Cytidine => CMP. dUTP + Cytidine <=> dUDP + CMP (R02372). Catalysed by uridine kinase: DTL3_1290.
  CTP => dCTP. CTP + Formate <=> dCTP + CO2 + H2O (R11636, EC 1.1.98.6). Catalysed by ribonucleoside-triphosphate reductase (formate): DTL3_0042.
  2',3'-Cyclic UMP => 3'-UMP. 2',3'-Cyclic UMP + H2O <=> 3'-UMP (R03538, EC 3.1.4.16). Catalysed by 2',3'-cyclic-nucleotide 2'-phosphodiesterase / 3'-nucleotidase: DTL3_1046.
  3'-UMP => Uridine. 3'-UMP + H2O <=> Uridine + Orthophosphate (R01877, EC 3.1.3.6). Catalysed by 2',3'-cyclic-nucleotide 2'-phosphodiesterase / 3'-nucleotidase: DTL3_1046; 5'/3'-nucleotidase: surE.
  2',3'-Cyclic CMP => 3'-CMP. 2',3'-Cyclic CMP + H2O <=> 3'-CMP (R03929, EC 3.1.4.16). Catalysed by 2',3'-cyclic-nucleotide 2'-phosphodiesterase / 3'-nucleotidase: DTL3_1046.
  3'-CMP => Cytidine. 3'-CMP + H2O <=> Cytidine + Orthophosphate (R02370, EC 3.1.3.6). Catalysed by 2',3'-cyclic-nucleotide 2'-phosphodiesterase / 3'-nucleotidase: DTL3_1046; 5'/3'-nucleotidase: surE.

The pathway described above: Pyrimidine metabolism - Defluviitoga tunisiensis
KEGG pathway dtn00240
Class: Metabolism > Nucleotide metabolism

## Modules complete in this genome
  Pyrimidine ribonucleotide biosynthesis, UMP => UDP/UTP,CDP/CTP (M00052)
